Organism: Sphingopyxis flava. Proteins placed by automatic annotation (unreviewed entries).

Sub-pathway: heme A from heme O
Step 1 of 1: heme a synthase (EC 1.17.99.9). Genes: ctaA (SAMN06295937_10147, A0A1T5DDB1)
  Fe(II)-heme o + 2 A + H2O = Fe(II)-heme a + 2 AH2 [RHEA:63388]

Pathway: heme A biosynthesis (porphyrin-containing compound metabolism) in Sphingopyxis flava.
